Pathway: Valine, leucine and isoleucine degradation - Acetobacter pasteurianus IFO 3283-07
KEGG pathway apu00280
Organism: Acetobacter pasteurianus IFO 3283-07 (Prokaryotes > Bacteria > Alphaproteobacteria > Acetobacter)
Projected from a reference pathway through KEGG orthologs, so not all of it need apply to this organism.
Class: Metabolism > Amino acid metabolism

## Reactions
L-Leucine <=> 4-Methyl-2-oxopentanoate. L-Leucine + 2-Oxoglutarate <=> 4-Methyl-2-oxopentanoate + L-Glutamate (R01090, EC 2.6.1.42). Catalysed by branched-chain amino acid aminotransferase: APA07_19460, APA07_21420.
Enzyme N6-(dihydrolipoyl)lysine => Enzyme N6-(lipoyl)lysine. Enzyme N6-(dihydrolipoyl)lysine + NAD+ <=> Enzyme N6-(lipoyl)lysine + NADH + H+ (R07618, EC 1.8.1.4). Catalysed by dihydrolipoyl dehydrogenase: APA07_07680, APA07_12150.
(S)-Methylmalonate semialdehyde => Methylmalonate. (S)-Methylmalonate semialdehyde + NAD+ + H2O <=> Methylmalonate + NADH + H+ (R03869, EC 1.2.1.3). Catalysed by aldehyde dehydrogenase (NAD+): APA07_20430.
L-Valine <=> 3-Methyl-2-oxobutanoic acid. L-Valine + 2-Oxoglutarate <=> 3-Methyl-2-oxobutanoic acid + L-Glutamate (R01214, EC 2.6.1.42). Catalysed by branched-chain amino acid aminotransferase: APA07_19460, APA07_21420.
2-Methyl-3-oxopropanoate => Propanoyl-CoA. 2-Methyl-3-oxopropanoate + CoA + NAD+ <=> Propanoyl-CoA + CO2 + NADH + H+ (R00922, EC 1.2.1.27). Catalysed by malonate-semialdehyde dehydrogenase (acetylating) / methylmalonate-semialdehyde dehydrogenase: APA07_13920.
L-Isoleucine <=> (S)-3-Methyl-2-oxopentanoic acid. L-Isoleucine + 2-Oxoglutarate <=> (S)-3-Methyl-2-oxopentanoic acid + L-Glutamate (R02199, EC 2.6.1.42). Catalysed by branched-chain amino acid aminotransferase: APA07_19460, APA07_21420.
L-3-Aminoisobutanoate <=> (S)-Methylmalonate semialdehyde. L-Alanine + (S)-Methylmalonate semialdehyde <=> Pyruvate + L-3-Aminoisobutanoate (R04187, EC 2.6.1.18). Catalysed by beta-alanine--pyruvate transaminase: APA07_21580.
L-3-Aminoisobutanoate <=> (S)-Methylmalonate semialdehyde. L-3-Aminoisobutanoate + 2-Oxoglutarate <=> (S)-Methylmalonate semialdehyde + L-Glutamate (R04188, EC 2.6.1.22). Catalysed by 4-aminobutyrate aminotransferase / (S)-3-amino-2-methylpropionate transaminase / 5-aminovalerate transaminase: APA07_25330.
